A KEGG organism pathway
Organism: Mycobacterium florentinum (Prokaryotes > Bacteria > Actinomycetota > Mycobacterium)
The steps and any description are KEGG's general ones. This genome's genes are matched to them by orthology.

Genes:
* groL1 (MFLOJ_24460): 60 kDa chaperonin 1 [K04077; EC 5.6.1.7]
* groL (MFLOJ_28210): 60 kDa chaperonin [K04077; EC 5.6.1.7]
* htpG (MFLOJ_58120): molecular chaperone HtpG [K04079]

The pathway described above: Integrated stress response (ISR) signaling pathway - Mycobacterium florentinum
KEGG pathway mfj04156
Class: Cellular Processes > Cell growth and death
